Organism: Cajanus cajan
Source: PlantRegMap (part 2 of 2)
Method: promoter scan with the factor's binding motif, no further support

Genes with the motif in their promoter, continued:
C.cajan_22512, C.cajan_22519, C.cajan_22554, C.cajan_22604, C.cajan_22620, C.cajan_22637, C.cajan_22661, C.cajan_22667, C.cajan_22697, C.cajan_22729, C.cajan_22733, C.cajan_22765, C.cajan_22777, C.cajan_22810, C.cajan_22839, C.cajan_22859, C.cajan_22872, C.cajan_22931, C.cajan_22947, C.cajan_22948, C.cajan_22950, C.cajan_22959, C.cajan_22970, C.cajan_22973, C.cajan_22984,
C.cajan_23004, C.cajan_23007, C.cajan_23076, C.cajan_23089, C.cajan_23093, C.cajan_23097, C.cajan_23098, C.cajan_23111, C.cajan_23117, C.cajan_23118, C.cajan_23121, C.cajan_23148, C.cajan_23176, C.cajan_23178, C.cajan_23198, C.cajan_23204, C.cajan_23210, C.cajan_23230, C.cajan_23233, C.cajan_23234, C.cajan_23252, C.cajan_23254, C.cajan_23292, C.cajan_23300, C.cajan_23305,
C.cajan_23336, C.cajan_23378, C.cajan_23379, C.cajan_23405, C.cajan_23417, C.cajan_23436, C.cajan_23481, C.cajan_23500, C.cajan_23509, C.cajan_23520, C.cajan_23605, C.cajan_23617, C.cajan_23620, C.cajan_23670, C.cajan_23681, C.cajan_23710, C.cajan_23719, C.cajan_23760, C.cajan_23784, C.cajan_23795, C.cajan_23833, C.cajan_23840, C.cajan_23860, C.cajan_23865, C.cajan_23945,
C.cajan_23967, C.cajan_23994, C.cajan_24023, C.cajan_24024, C.cajan_24027, C.cajan_24032, C.cajan_24051, C.cajan_24065, C.cajan_24067, C.cajan_24091, C.cajan_24096, C.cajan_24108, C.cajan_24113, C.cajan_24115, C.cajan_24223, C.cajan_24333, C.cajan_24359, C.cajan_24394, C.cajan_24395, C.cajan_24407, C.cajan_24422, C.cajan_24445, C.cajan_24454, C.cajan_24458, C.cajan_24469,
C.cajan_24473, C.cajan_24484, C.cajan_24490, C.cajan_24517, C.cajan_24521, C.cajan_24525, C.cajan_24531, C.cajan_24540, C.cajan_24582, C.cajan_24591, C.cajan_24619, C.cajan_24662, C.cajan_24676, C.cajan_24683, C.cajan_24685, C.cajan_24698, C.cajan_24757, C.cajan_24766, C.cajan_24791, C.cajan_24829, C.cajan_24879, C.cajan_24882, C.cajan_24902, C.cajan_24910, C.cajan_24918,
C.cajan_24941, C.cajan_24978, C.cajan_24982, C.cajan_25016, C.cajan_25019, C.cajan_25026, C.cajan_25078, C.cajan_25099, C.cajan_25131, C.cajan_25144, C.cajan_25225, C.cajan_25243, C.cajan_25247, C.cajan_25260, C.cajan_25298, C.cajan_25314, C.cajan_25319, C.cajan_25324, C.cajan_25335, C.cajan_25352, C.cajan_25360, C.cajan_25385, C.cajan_25406, C.cajan_25411, C.cajan_25413,
C.cajan_25414, C.cajan_25446, C.cajan_25467, C.cajan_25473, C.cajan_25478, C.cajan_25482, C.cajan_25489, C.cajan_25493, C.cajan_25497, C.cajan_25509, C.cajan_25519, C.cajan_25535, C.cajan_25538, C.cajan_25550, C.cajan_25567, C.cajan_25584, C.cajan_25594, C.cajan_25602, C.cajan_25614, C.cajan_25649, C.cajan_25720, C.cajan_25724, C.cajan_25737, C.cajan_25746, C.cajan_25759,
C.cajan_25765, C.cajan_25782, C.cajan_25796, C.cajan_25813, C.cajan_25820, C.cajan_25825, C.cajan_25828, C.cajan_25842, C.cajan_25865, C.cajan_25873, C.cajan_25905, C.cajan_25909, C.cajan_25997, C.cajan_26010, C.cajan_26025, C.cajan_26096, C.cajan_26133, C.cajan_26173, C.cajan_26210, C.cajan_26226, C.cajan_26228, C.cajan_26241, C.cajan_26277, C.cajan_26294, C.cajan_26314,
C.cajan_26354, C.cajan_26386, C.cajan_26390, C.cajan_26405, C.cajan_26461, C.cajan_26479, C.cajan_26506, C.cajan_26510, C.cajan_26568, C.cajan_26621, C.cajan_26665, C.cajan_26687, C.cajan_26749, C.cajan_26777, C.cajan_26785, C.cajan_26839, C.cajan_26857, C.cajan_26886, C.cajan_26895, C.cajan_26906, C.cajan_26923, C.cajan_26931, C.cajan_26933, C.cajan_26951, C.cajan_26953,
C.cajan_26957, C.cajan_26968, C.cajan_26985, C.cajan_27027, C.cajan_27034, C.cajan_27043, C.cajan_27059, C.cajan_27081, C.cajan_27125, C.cajan_27130, C.cajan_27139, C.cajan_27141, C.cajan_27142, C.cajan_27157, C.cajan_27189, C.cajan_27191, C.cajan_27197, C.cajan_27231, C.cajan_27238, C.cajan_27248, C.cajan_27253, C.cajan_27256, C.cajan_27266, C.cajan_27275, C.cajan_27279,
C.cajan_27295, C.cajan_27301, C.cajan_27339, C.cajan_27343, C.cajan_27442, C.cajan_27473, C.cajan_27479, C.cajan_27482, C.cajan_27497, C.cajan_27554, C.cajan_27555, C.cajan_27567, C.cajan_27582, C.cajan_27585, C.cajan_27588, C.cajan_27597, C.cajan_27615, C.cajan_27619, C.cajan_27702, C.cajan_27725, C.cajan_27737, C.cajan_27765, C.cajan_27774, C.cajan_27794, C.cajan_27803,
C.cajan_27865, C.cajan_27883, C.cajan_27889, C.cajan_27911, C.cajan_27927, C.cajan_27969, C.cajan_27975, C.cajan_28065, C.cajan_28089, C.cajan_28090, C.cajan_28100, C.cajan_28115, C.cajan_28138, C.cajan_28139, C.cajan_28145, C.cajan_28146, C.cajan_28155, C.cajan_28210, C.cajan_28217, C.cajan_28239, C.cajan_28248, C.cajan_28273, C.cajan_28277, C.cajan_28300, C.cajan_28328,
C.cajan_28343, C.cajan_28414, C.cajan_28449, C.cajan_28450, C.cajan_28451, C.cajan_28455, C.cajan_28478, C.cajan_28507, C.cajan_28535, C.cajan_28538, C.cajan_28553, C.cajan_28561, C.cajan_28566, C.cajan_28593, C.cajan_28602, C.cajan_28625, C.cajan_28627, C.cajan_28631, C.cajan_28643, C.cajan_28651, C.cajan_28677, C.cajan_28683, C.cajan_28685, C.cajan_28763, C.cajan_28769,
C.cajan_28782, C.cajan_28829, C.cajan_28836, C.cajan_28853, C.cajan_28862, C.cajan_28908, C.cajan_28917, C.cajan_28942, C.cajan_28943, C.cajan_28994, C.cajan_29025, C.cajan_29061, C.cajan_29064, C.cajan_29084, C.cajan_29099, C.cajan_29118, C.cajan_29159, C.cajan_29161, C.cajan_29165, C.cajan_29177, C.cajan_29223, C.cajan_29238, C.cajan_29239, C.cajan_29247, C.cajan_29266,
C.cajan_29273, C.cajan_29341, C.cajan_29410, C.cajan_29412, C.cajan_29413, C.cajan_29421, C.cajan_29430, C.cajan_29433, C.cajan_29443, C.cajan_29444, C.cajan_29518, C.cajan_29532, C.cajan_29544, C.cajan_29586, C.cajan_29610, C.cajan_29611, C.cajan_29617, C.cajan_29619, C.cajan_29633, C.cajan_29641, C.cajan_29642, C.cajan_29643, C.cajan_29655, C.cajan_29709, C.cajan_29714,
C.cajan_29774, C.cajan_29800, C.cajan_29816, C.cajan_29820, C.cajan_29827, C.cajan_29833, C.cajan_29848, C.cajan_29870, C.cajan_29871, C.cajan_29882, C.cajan_29899, C.cajan_29942, C.cajan_29952, C.cajan_29961, C.cajan_30018, C.cajan_30051, C.cajan_30104, C.cajan_30119, C.cajan_30120, C.cajan_30130, C.cajan_30137, C.cajan_30146, C.cajan_30203, C.cajan_30274, C.cajan_30296,
C.cajan_30321, C.cajan_30323, C.cajan_30347, C.cajan_30356, C.cajan_30380, C.cajan_30389, C.cajan_30390, C.cajan_30416, C.cajan_30468, C.cajan_30511, C.cajan_30520, C.cajan_30529, C.cajan_30548, C.cajan_30557, C.cajan_30568, C.cajan_30612, C.cajan_30660, C.cajan_30676, C.cajan_30677, C.cajan_30685, C.cajan_30688, C.cajan_30695, C.cajan_30711, C.cajan_30715, C.cajan_30726,
C.cajan_30782, C.cajan_30800, C.cajan_30844, C.cajan_30865, C.cajan_30887, C.cajan_30900, C.cajan_30931, C.cajan_30995, C.cajan_31034, C.cajan_31071, C.cajan_31072, C.cajan_31083, C.cajan_31106, C.cajan_31115, C.cajan_31139, C.cajan_31170, C.cajan_31209, C.cajan_31213, C.cajan_31217, C.cajan_31221, C.cajan_31232, C.cajan_31234, C.cajan_31265, C.cajan_31273, C.cajan_31314,
C.cajan_31333, C.cajan_31342, C.cajan_31351, C.cajan_31360, C.cajan_31370, C.cajan_31379, C.cajan_31394, C.cajan_31405, C.cajan_31413, C.cajan_31423, C.cajan_31495, C.cajan_31496, C.cajan_31545, C.cajan_31550, C.cajan_31587, C.cajan_31589, C.cajan_31602, C.cajan_31603, C.cajan_31607, C.cajan_31616, C.cajan_31623, C.cajan_31638, C.cajan_31656, C.cajan_31659, C.cajan_31673,
C.cajan_31681, C.cajan_31695, C.cajan_31701, C.cajan_31706, C.cajan_31734, C.cajan_31788, C.cajan_31800, C.cajan_31809, C.cajan_31846, C.cajan_31895, C.cajan_31923, C.cajan_31925, C.cajan_31951, C.cajan_31960, C.cajan_31973, C.cajan_31995, C.cajan_32008, C.cajan_32013, C.cajan_32071, C.cajan_32076, C.cajan_32077, C.cajan_32096, C.cajan_32099, C.cajan_32103, C.cajan_32131,
C.cajan_32132, C.cajan_32154, C.cajan_32156, C.cajan_32158, C.cajan_32161, C.cajan_32167, C.cajan_32188, C.cajan_32260, C.cajan_32296, C.cajan_32306, C.cajan_32351, C.cajan_32361, C.cajan_32365, C.cajan_32371, C.cajan_32376, C.cajan_32384, C.cajan_32426, C.cajan_32567, C.cajan_32571, C.cajan_32574, C.cajan_32582, C.cajan_32631, C.cajan_32633, C.cajan_32698, C.cajan_32710,
C.cajan_32731, C.cajan_32734, C.cajan_32737, C.cajan_32769, C.cajan_32783, C.cajan_32858, C.cajan_32873, C.cajan_32874, C.cajan_32876, C.cajan_32879, C.cajan_32915, C.cajan_32916, C.cajan_32936, C.cajan_32943, C.cajan_32953, C.cajan_32963, C.cajan_32964, C.cajan_32966, C.cajan_32967, C.cajan_32988, C.cajan_33026, C.cajan_33056, C.cajan_33089, C.cajan_33104, C.cajan_33109,
C.cajan_33115, C.cajan_33165, C.cajan_33195, C.cajan_33200, C.cajan_33300, C.cajan_33303, C.cajan_33357, C.cajan_33372, C.cajan_33421, C.cajan_33424, C.cajan_33448, C.cajan_33492, C.cajan_33494, C.cajan_33541, C.cajan_33559, C.cajan_33564, C.cajan_33590, C.cajan_33601, C.cajan_33612, C.cajan_33624, C.cajan_33659, C.cajan_33708, C.cajan_33723, C.cajan_33741, C.cajan_33753,
C.cajan_33808, C.cajan_33872, C.cajan_33882, C.cajan_33910, C.cajan_33920, C.cajan_33942, C.cajan_33943, C.cajan_33968, C.cajan_33970, C.cajan_33991, C.cajan_34007, C.cajan_34013, C.cajan_34040, C.cajan_34113, C.cajan_34118, C.cajan_34120, C.cajan_34121, C.cajan_34136, C.cajan_34144, C.cajan_34187, C.cajan_34289, C.cajan_34335, C.cajan_34340, C.cajan_34357, C.cajan_34408,
C.cajan_34476, C.cajan_34510, C.cajan_34531, C.cajan_34540, C.cajan_34550, C.cajan_34577, C.cajan_34593, C.cajan_34622, C.cajan_34627, C.cajan_34660, C.cajan_34687, C.cajan_34688, C.cajan_34700, C.cajan_34754, C.cajan_34765, C.cajan_34784, C.cajan_34815, C.cajan_34818, C.cajan_34833, C.cajan_34871, C.cajan_34924, C.cajan_34940, C.cajan_34949, C.cajan_34950, C.cajan_34952,
C.cajan_34956, C.cajan_34972, C.cajan_34977, C.cajan_34997, C.cajan_35046, C.cajan_35047, C.cajan_35065, C.cajan_35075, C.cajan_35079, C.cajan_35125, C.cajan_35195, C.cajan_35207, C.cajan_35236, C.cajan_35250, C.cajan_35267, C.cajan_35269, C.cajan_35271, C.cajan_35278, C.cajan_35351, C.cajan_35363, C.cajan_35404, C.cajan_35412, C.cajan_35497, C.cajan_35522, C.cajan_35610,
C.cajan_35622, C.cajan_35656, C.cajan_35687, C.cajan_35698, C.cajan_35744, C.cajan_35759, C.cajan_35760, C.cajan_35775, C.cajan_35847, C.cajan_35849, C.cajan_35857, C.cajan_35997, C.cajan_36034, C.cajan_36046, C.cajan_36094, C.cajan_36098, C.cajan_36117, C.cajan_36127, C.cajan_36140, C.cajan_36151, C.cajan_36176, C.cajan_36197, C.cajan_36198, C.cajan_36207, C.cajan_36256,
C.cajan_36289, C.cajan_36301, C.cajan_36374, C.cajan_36387, C.cajan_36394, C.cajan_36423, C.cajan_36457, C.cajan_36464, C.cajan_36474, C.cajan_36478, C.cajan_36484, C.cajan_36517, C.cajan_36530, C.cajan_36553, C.cajan_36600, C.cajan_36612, C.cajan_36626, C.cajan_36646, C.cajan_36655, C.cajan_36660, C.cajan_36693, C.cajan_36727, C.cajan_36765, C.cajan_36792, C.cajan_36795,
C.cajan_36808, C.cajan_36811, C.cajan_36815, C.cajan_36823, C.cajan_36838, C.cajan_36839, C.cajan_36907, C.cajan_36949, C.cajan_36952, C.cajan_36955, C.cajan_36966, C.cajan_36976, C.cajan_36977, C.cajan_36979, C.cajan_37014, C.cajan_37015, C.cajan_37082, C.cajan_37172, C.cajan_37180, C.cajan_37197, C.cajan_37208, C.cajan_37212, C.cajan_37213, C.cajan_37225, C.cajan_37262,
C.cajan_37281, C.cajan_37354, C.cajan_37389, C.cajan_37394, C.cajan_37433, C.cajan_37447, C.cajan_37508, C.cajan_37518, C.cajan_37528, C.cajan_37563, C.cajan_37671, C.cajan_37699, C.cajan_37714, C.cajan_37732, C.cajan_37769, C.cajan_37784, C.cajan_37786, C.cajan_37808, C.cajan_37827, C.cajan_37842, C.cajan_37846, C.cajan_37850, C.cajan_37872, C.cajan_37901, C.cajan_37903,
C.cajan_37921, C.cajan_37923, C.cajan_37934, C.cajan_37935, C.cajan_37938, C.cajan_37939, C.cajan_38083, C.cajan_38099, C.cajan_38191, C.cajan_38206, C.cajan_38219, C.cajan_38223, C.cajan_38312, C.cajan_38380, C.cajan_38409, C.cajan_38414, C.cajan_38421, C.cajan_38455, C.cajan_38571, C.cajan_38581, C.cajan_38583, C.cajan_38586, C.cajan_38596, C.cajan_38600, C.cajan_38603,
C.cajan_38619, C.cajan_38644, C.cajan_38726, C.cajan_38734, C.cajan_38769, C.cajan_38772, C.cajan_38785, C.cajan_38808, C.cajan_38830, C.cajan_38844, C.cajan_38878, C.cajan_38879, C.cajan_38885, C.cajan_38927, C.cajan_38955, C.cajan_38957, C.cajan_38973, C.cajan_38993, C.cajan_38994, C.cajan_39029, C.cajan_39096, C.cajan_39111, C.cajan_39136, C.cajan_39183, C.cajan_39202,
C.cajan_39256, C.cajan_39264, C.cajan_39312, C.cajan_39333, C.cajan_39356, C.cajan_39357, C.cajan_39366, C.cajan_39399, C.cajan_39405, C.cajan_39410, C.cajan_39413, C.cajan_39503, C.cajan_39531, C.cajan_39535, C.cajan_39542, C.cajan_39557, C.cajan_39573, C.cajan_39576, C.cajan_39597, C.cajan_39599, C.cajan_39685, C.cajan_39687, C.cajan_39724, C.cajan_39731, C.cajan_39736,
C.cajan_39739, C.cajan_39782, C.cajan_39787, C.cajan_39789, C.cajan_39855, C.cajan_39865, C.cajan_39868, C.cajan_39880, C.cajan_39885, C.cajan_39893, C.cajan_39922, C.cajan_39923, C.cajan_39925, C.cajan_39950, C.cajan_39965, C.cajan_39970, C.cajan_40013, C.cajan_40028, C.cajan_40044, C.cajan_40070, C.cajan_40134, C.cajan_40138, C.cajan_40164, C.cajan_40270, C.cajan_40285,
C.cajan_40294, C.cajan_40311, C.cajan_40353, C.cajan_40379, C.cajan_40386, C.cajan_40392, C.cajan_40411, C.cajan_40427, C.cajan_40429, C.cajan_40463, C.cajan_40473, C.cajan_40485, C.cajan_40490, C.cajan_40499, C.cajan_40501, C.cajan_40516, C.cajan_40551, C.cajan_40567, C.cajan_40591, C.cajan_40733, C.cajan_40741, C.cajan_40742, C.cajan_40747, C.cajan_40757, C.cajan_40760,
C.cajan_40790, C.cajan_40828, C.cajan_40845, C.cajan_40893, C.cajan_40926, C.cajan_40931, C.cajan_40954, C.cajan_40962, C.cajan_40968, C.cajan_41016, C.cajan_41038, C.cajan_41047, C.cajan_41048, C.cajan_41056, C.cajan_41125, C.cajan_41126, C.cajan_41161, C.cajan_41171, C.cajan_41179, C.cajan_41188, C.cajan_41189, C.cajan_41208, C.cajan_41209, C.cajan_41235, C.cajan_41237,
C.cajan_41239, C.cajan_41241, C.cajan_41247, C.cajan_41250, C.cajan_41285, C.cajan_41297, C.cajan_41310, C.cajan_41371, C.cajan_41375, C.cajan_41378, C.cajan_41402, C.cajan_41408, C.cajan_41412, C.cajan_41428, C.cajan_41436, C.cajan_41448, C.cajan_41455, C.cajan_41462, C.cajan_41493, C.cajan_41507, C.cajan_41523, C.cajan_41526, C.cajan_41533, C.cajan_41571, C.cajan_41572,
C.cajan_41578, C.cajan_41588, C.cajan_41593, C.cajan_41603, C.cajan_41604, C.cajan_41613, C.cajan_41614, C.cajan_41648, C.cajan_41674, C.cajan_41682, C.cajan_41697, C.cajan_41703, C.cajan_41756, C.cajan_41778, C.cajan_41797, C.cajan_41815, C.cajan_41841, C.cajan_41846, C.cajan_41887, C.cajan_41905, C.cajan_41944, C.cajan_41949, C.cajan_41953, C.cajan_41955, C.cajan_41980,
C.cajan_42063, C.cajan_42065, C.cajan_42082, C.cajan_42150, C.cajan_42178, C.cajan_42198, C.cajan_42207, C.cajan_42208, C.cajan_42216, C.cajan_42237, C.cajan_42245, C.cajan_42263, C.cajan_42274, C.cajan_42312, C.cajan_42332, C.cajan_42333, C.cajan_42335, C.cajan_42351, C.cajan_42401, C.cajan_42406, C.cajan_42438, C.cajan_42442, C.cajan_42480, C.cajan_42485, C.cajan_42491,
C.cajan_42508, C.cajan_42543, C.cajan_42560, C.cajan_42566, C.cajan_42611, C.cajan_42618, C.cajan_42638, C.cajan_42668, C.cajan_42705, C.cajan_42719, C.cajan_42727, C.cajan_42748, C.cajan_42756, C.cajan_42783, C.cajan_42794, C.cajan_42805, C.cajan_42814, C.cajan_42834, C.cajan_42841, C.cajan_42896, C.cajan_42912, C.cajan_42932, C.cajan_42939, C.cajan_43053, C.cajan_43060,
C.cajan_43062, C.cajan_43097, C.cajan_43108, C.cajan_43125, C.cajan_43148, C.cajan_43150, C.cajan_43156, C.cajan_43174, C.cajan_43188, C.cajan_43189, C.cajan_43202, C.cajan_43235, C.cajan_43249, C.cajan_43264, C.cajan_43344, C.cajan_43345, C.cajan_43346, C.cajan_43350, C.cajan_43397, C.cajan_43410, C.cajan_43415, C.cajan_43418, C.cajan_43445, C.cajan_43480, C.cajan_43530,
C.cajan_43531, C.cajan_43533, C.cajan_43579, C.cajan_43601, C.cajan_43604, C.cajan_43606, C.cajan_43609, C.cajan_43631, C.cajan_43635, C.cajan_43636, C.cajan_43637, C.cajan_43650, C.cajan_43653, C.cajan_43668, C.cajan_43674, C.cajan_43698, C.cajan_43745, C.cajan_43768, C.cajan_43855, C.cajan_43857, C.cajan_43877, C.cajan_43916, C.cajan_43926, C.cajan_43960, C.cajan_43965,
C.cajan_43999, C.cajan_44005, C.cajan_44008, C.cajan_44028, C.cajan_44037, C.cajan_44039, C.cajan_44042, C.cajan_44053, C.cajan_44057, C.cajan_44068, C.cajan_44105, C.cajan_44123, C.cajan_44133, C.cajan_44154, C.cajan_44169, C.cajan_44170, C.cajan_44175, C.cajan_44229, C.cajan_44239, C.cajan_44241, C.cajan_44243, C.cajan_44287, C.cajan_44289, C.cajan_44306, C.cajan_44314,
C.cajan_44357, C.cajan_44364, C.cajan_44387, C.cajan_44436, C.cajan_44540, C.cajan_44554, C.cajan_44563, C.cajan_44583, C.cajan_44632, C.cajan_44648, C.cajan_44651, C.cajan_44654, C.cajan_44684, C.cajan_44717, C.cajan_44752, C.cajan_44772, C.cajan_44779, C.cajan_44832, C.cajan_44836, C.cajan_44854, C.cajan_44855, C.cajan_44884, C.cajan_44894, C.cajan_44898, C.cajan_44922,
C.cajan_44968, C.cajan_45106, C.cajan_45122, C.cajan_45151, C.cajan_45187, C.cajan_45198, C.cajan_45200, C.cajan_45203, C.cajan_45212, C.cajan_45216, C.cajan_45227, C.cajan_45242, C.cajan_45353, C.cajan_45385, C.cajan_45560, C.cajan_45563, C.cajan_45621, C.cajan_45636, C.cajan_45691, C.cajan_45694, C.cajan_45702, C.cajan_45756, C.cajan_45767, C.cajan_45784, C.cajan_45811,
C.cajan_45818, C.cajan_45928, C.cajan_46025, C.cajan_46061, C.cajan_46132, C.cajan_46138, C.cajan_46188, C.cajan_46228, C.cajan_46229, C.cajan_46231, C.cajan_46285, C.cajan_46287, C.cajan_46288, C.cajan_46353, C.cajan_46356, C.cajan_46382, C.cajan_46446, C.cajan_46487, C.cajan_46493, C.cajan_46504, C.cajan_46538, C.cajan_46545, C.cajan_46556, C.cajan_46566, C.cajan_46585,
C.cajan_46587, C.cajan_46588, C.cajan_46591, C.cajan_46593, C.cajan_46609, C.cajan_46611, C.cajan_46612, C.cajan_46634, C.cajan_46652, C.cajan_46692, C.cajan_46772, C.cajan_46822, C.cajan_46843, C.cajan_46848, C.cajan_46904, C.cajan_46912, C.cajan_46932, C.cajan_46956, C.cajan_46984, C.cajan_47043, C.cajan_47050, C.cajan_47054, C.cajan_47059, C.cajan_47106, C.cajan_47113,
C.cajan_47118, C.cajan_47133, C.cajan_47145, C.cajan_47152, C.cajan_47163, C.cajan_47211, C.cajan_47228, C.cajan_47262, C.cajan_47268, C.cajan_47303, C.cajan_47316, C.cajan_47318, C.cajan_47354, C.cajan_47360, C.cajan_47411, C.cajan_47444, C.cajan_47501, C.cajan_47509, C.cajan_47514, C.cajan_47521, C.cajan_47555, C.cajan_47583, C.cajan_47590, C.cajan_47605, C.cajan_47663,
C.cajan_47691, C.cajan_47702, C.cajan_47721, C.cajan_47731, C.cajan_47746, C.cajan_47765, C.cajan_47825, C.cajan_47847, C.cajan_47900, C.cajan_47948, C.cajan_47997, C.cajan_48093, C.cajan_48210, C.cajan_48219, C.cajan_48226, C.cajan_48287, C.cajan_48329, C.cajan_48349, C.cajan_48383, C.cajan_48432, C.cajan_48435, C.cajan_48444, C.cajan_48489, C.cajan_48499, C.cajan_48539,
C.cajan_48616, C.cajan_48656, C.cajan_48657, C.cajan_48680

Regulon: C.cajan_45905 targets
